# protein > targeting > secretory pathway > vacuole;S-assimilation > APS

Organism: Chlamydomonas reinhardtii
Source: MapMan bin assignment (MapMan 3, JGI v5.5)

Genes assigned to this bin (1):
- CHLRE_07g328550v5 (uncharacterized protein)

Parent bin: protein > targeting > secretory pathway > vacuole;S-assimilation
